MapMan bin: Photosynthesis > photorespiration > aminotransferase activities > glutamate-glyoxylate transaminase
Species: Oryza brachyantha
Database: MapMan bin assignment (PLAZA 5.0)
Identifier: 1.3.3.1
Parent bin: Photosynthesis > photorespiration > aminotransferase activities

Genes assigned to this bin (1):
- OB07G10590
